Ubiquinone biosynthesis in Calonectris borealis

Class: Cofactor biosynthesis. Proteins placed by automatic annotation (unreviewed entries).

Member: 4-hydroxybenzoate polyprenyltransferase (EC 2.5.1.39). Genes: Ubiad1 (CALBOR_R00689, A0A7L3XLE3)
  all-trans-decaprenyl diphosphate + 4-hydroxybenzoate = 4-hydroxy-3-(all-trans-decaprenyl)benzoate + diphosphate [RHEA:44564]
  menadiol + (2E,6E,10E)-geranylgeranyl diphosphate = menaquinol-4 + diphosphate [RHEA:74083]
Other members. Genes: Coq9 (CALBOR_R03589, A0A7L3XMN0), Coq8a (CALBOR_R14651, A0A7L3YC95)
